A KEGG organism pathway
Organism: Streptomyces gobiensis (Prokaryotes > Bacteria > Actinomycetota > Streptomyces)
Projected from a reference pathway through KEGG orthologs, so not all of it need apply to this organism.

Reactions
* 1-Hydroxymethylnaphthalene => 1-Naphthaldehyde. 1-Hydroxymethylnaphthalene + NAD+ <=> 1-Naphthaldehyde + NADH + H+ (R06917, EC 1.1.1.1). Catalysed by S-(hydroxymethyl)glutathione dehydrogenase / alcohol dehydrogenase: test1122_01675, test1122_04825.
* (2-Naphthyl)methanol => 2-Naphthaldehyde. (2-Naphthyl)methanol + NAD+ <=> 2-Naphthaldehyde + NADH + H+ (R06927, EC 1.1.1.1). Catalysed by S-(hydroxymethyl)glutathione dehydrogenase / alcohol dehydrogenase: test1122_01675, test1122_04825.

Name of this pathway: Naphthalene degradation - Streptomyces gobiensis
KEGG pathway sgob00626
Class: Metabolism > Xenobiotics biodegradation and metabolism
